Organism: Ostreococcus lucimarinus
Source: MapMan bin assignment (Mercator4 X4, Ensembl Plants 39)

Genes assigned to this bin (1):
- RPL9

MapMan bin: Protein biosynthesis > cytosolic ribosome > large subunit (LSU) > LSU proteome component > RPL9 component
Identifier: 17.1.1.1.8
Parent bin: Protein biosynthesis > cytosolic ribosome > large subunit (LSU) > LSU proteome component
